Threonine biosynthesis in Rhodomicrobium vannielii ATCC 17100

Genome GCF_000166055.1 (Alphaproteobacteria); 2 of 3 orthologous groups present.

- SrkA, Homoserine kinase (COG2334; EC 2.7.1.39): RVAN_RS17035 (WP_013420940.1, 319 aa)
- ThrC, Threonine synthase (COG0498; EC 4.2.3.1): RVAN_RS08760 (WP_013419384.1, 465 aa)
Not found in this genome: ThrB (COG0083)
